Glycosylphosphatidylinositol-anchor biosynthesis in Fukomys damarensis

Class: Glycolipid biosynthesis. Proteins placed by automatic annotation (unreviewed entries).

Member: N-acetylglucosaminylphosphatidylinositol deacetylase (EC 3.5.1.89). Genes: H920_01842 (A0A091EMD6)
  a 6-(N-acetyl-alpha-D-glucosaminyl)-1-(1,2-diacyl-sn-glycero-3-phospho)-1D-myo-inositol + H2O = a 6-(alpha-D-glucosaminyl)-1-(1,2-diacyl-sn-glycero-3-phospho)-1D-myo-inositol + acetate [RHEA:11660]
Member: phosphatidylinositol N-acetylglucosaminyltransferase (EC 2.4.1.198). Genes: H920_14267 (A0A091D048)
  a 1,2-diacyl-sn-glycero-3-phospho-(1D-myo-inositol) + UDP-N-acetyl-alpha-D-glucosamine = a 6-(N-acetyl-alpha-D-glucosaminyl)-1-(1,2-diacyl-sn-glycero-3-phospho)-1D-myo-inositol + UDP + H(+) [RHEA:14789]
Other members. Genes: H920_20492 (A0A091CKG4), H920_20127 (A0A091CL23), H920_15423 (A0A091CYE6), H920_14322 (A0A091CZR3), H920_12815 (A0A091D0S0), H920_14117 (A0A091D1U8), H920_13083 (A0A091D5N5), H920_10115 (A0A091DDB4), H920_08917 (A0A091DFD7), H920_05307 (A0A091DLV8), H920_00865 (A0A091E4T6), H920_03229 (A0A091EIP3)
